Minicystis-rosea (paromita98/RECONSTRUCTION-OF-GENOME-SCALE-METABOLIC-MODEL): docosahexaenoate biosynthesis III (6-desaturase, mammals)
Organism: Minicystis rosea
46 reactions and 5 genes.

- CoA + 3-Oxoadipyl-CoA => Acetyl-CoA + Succinyl-CoA in the cytosol. Succinyl-CoA:acetyl-CoA C-acyltransferase (EC 2.3.1.16), encoded by NZ_CP016211_1_11582027_11580759 or NZ_CP016211_1_11746263_11747450.
- Acetyl-CoA + Propionyl-CoA <=> CoA + 2-Methylacetoacetyl-CoA in the cytosol. acetyl-CoA:propanoyl-CoA 2-C-acetyltransferase (EC 2.3.1.16), encoded by NZ_CP016211_1_11582027_11580759 or NZ_CP016211_1_11746263_11747450.
- Acetyl-CoA + Butyryl-CoA <=> CoA + 3-Oxohexanoyl-CoA in the cytosol. butanoyl-CoA:acetyl-CoA C-butanoyltransferase (EC 2.3.1.16, 2.3.1.9), encoded by NZ_CP016211_1_11582027_11580759 or NZ_CP016211_1_11746263_11747450.
- Acetyl-CoA + Octanoyl-CoA <=> CoA + 3-Oxodecanoyl-CoA in the cytosol. Octanoyl-CoA:acetyl-CoA C-acyltransferase (EC 2.3.1.16), encoded by NZ_CP016211_1_11582027_11580759 or NZ_CP016211_1_11746263_11747450.
- Acetyl-CoA + Myristoyl-CoA <=> CoA + 3-Oxopalmitoyl-CoA in the cytosol. myristoyl-CoA:acetylCoA C-myristoyltransferase (EC 2.3.1.16), encoded by NZ_CP016211_1_11582027_11580759 or NZ_CP016211_1_11746263_11747450.
- Acetyl-CoA + Decanoyl-CoA <=> CoA + 3-Oxododecanoyl-CoA in the cytosol. Decanoyl-CoA:acetyl-CoA C-acyltransferase (EC 2.3.1.16), encoded by NZ_CP016211_1_11582027_11580759 or NZ_CP016211_1_11746263_11747450.
- Acetyl-CoA + Hexanoyl-CoA <=> CoA + 3-Oxooctanoyl-CoA in the cytosol. Hexanoyl-CoA:acetyl-CoA C-acyltransferase (EC 2.3.1.16), encoded by NZ_CP016211_1_11582027_11580759 or NZ_CP016211_1_11746263_11747450.
- CoA + Benzoyl acetyl-CoA <=> H+ + Acetyl-CoA + Benzoyl-CoA in the cytosol. rxn03796 (EC 2.3.1.16), encoded by NZ_CP016211_1_11582027_11580759 or NZ_CP016211_1_11746263_11747450.
- Acetyl-CoA + Acyl-CoA <=> CoA + 3-Oxoacyl-CoA in the cytosol. Acyl-CoA:acetyl-CoA C-acyltransferase (EC 2.3.1.16), encoded by NZ_CP016211_1_11582027_11580759 or NZ_CP016211_1_11746263_11747450.
- Acetyl-CoA + Lauroyl-CoA <=> CoA + 3-Oxotetradecanoyl-CoA in the cytosol. Lauroyl-CoA:acetyl-CoA C-acyltransferase (EC 2.3.1.16), encoded by NZ_CP016211_1_11582027_11580759 or NZ_CP016211_1_11746263_11747450.
- Acetyl-CoA + OPC6-CoA <=> CoA + 3-Oxo-OPC8-CoA in the cytosol. rxn07681 (EC 2.3.1.16), encoded by NZ_CP016211_1_11582027_11580759 or NZ_CP016211_1_11746263_11747450.
- Acetyl-CoA + OPC4-CoA <=> CoA + 3-Oxo-OPC6-CoA in the cytosol. rxn07685 (EC 2.3.1.16), encoded by NZ_CP016211_1_11582027_11580759 or NZ_CP016211_1_11746263_11747450.
- Acetyl-CoA + (+)-7-Isojasmonic acid CoA <=> CoA + 3-Oxo-OPC4-CoA in the cytosol. rxn07689 (EC 2.3.1.16), encoded by NZ_CP016211_1_11582027_11580759 or NZ_CP016211_1_11746263_11747450.
- Acetyl-CoA + (4Z,7Z,10Z,13Z,16Z,19Z)-Docosahexaenoyl-CoA <=> CoA + (6Z,9Z,12Z,15Z,18Z,21Z)-3-Oxotetracosahexa-6,9,12,15,18,21-enoyl-CoA in the cytosol. rxn07727 (EC 2.3.1.16), encoded by NZ_CP016211_1_11582027_11580759 or NZ_CP016211_1_11746263_11747450.
- Acetyl-CoA + (4Z,7Z,10Z,13Z,16Z)-Docosapentaenoyl-CoA <=> CoA + (6Z,9Z,12Z,15Z,18Z)-3-Oxotetracosapenta-6,9,12,15,18-enoyl-CoA in the cytosol. rxn07743 (EC 2.3.1.16), encoded by NZ_CP016211_1_11582027_11580759 or NZ_CP016211_1_11746263_11747450.
- CoA + 7-Methyl-3-oxo-6-octenoyl-CoA <=> Acetyl-CoA + 5-Methylhex-4-enoyl-CoA in the cytosol. 7-methyl-3-oxo-6-octenoyl-CoA:acetyl-CoA C-acyltransferase (EC 2.3.1.16), encoded by NZ_CP016211_1_11582027_11580759 or NZ_CP016211_1_11746263_11747450.
- CoA + 5-Methyl-3-oxo-4-hexenoyl-CoA <=> H+ + Acetyl-CoA + Dimethylacryloyl-CoA in the cytosol. 3-methylcrotonyl-CoA:acetyl-CoA C-acyltransferase (EC 2.3.1.16), encoded by NZ_CP016211_1_11582027_11580759 or NZ_CP016211_1_11746263_11747450.
- 3-Hydroxyisovaleryl-CoA <=> H+ + H2O + Dimethylacryloyl-CoA in the cytosol. 3-Hydroxyisopentyl-CoA hydro-lyase (EC 4.2.1.17), encoded by NZ_CP016211_1_11580693_11578555 or NZ_CP016211_1_3588339_3586228.
- 3-Hydroxypropanoyl-CoA <=> H2O + Acrylyl-CoA in the cytosol. 3-Hydroxypropionyl-CoA hydro-lyase (EC 4.2.1.17), encoded by NZ_CP016211_1_11580693_11578555 or NZ_CP016211_1_3588339_3586228.
- (S)-3-Hydroxydodecanoyl-CoA <=> H2O + (2E)-Dodecenoyl-CoA in the cytosol. (S)-3-Hydroxydodecanoyl-CoA hydro-lyase (EC 4.2.1.74), encoded by NZ_CP016211_1_11580693_11578555 or NZ_CP016211_1_3588339_3586228.
- 2-methyl-3-hydroxy-butyryl-CoA <=> H2O + Tiglyl-CoA in the cytosol. (2S,3S)-3-Hydroxy-2-methylbutanoyl-CoA hydro-liase (EC 4.2.1.17), encoded by NZ_CP016211_1_11580693_11578555 or NZ_CP016211_1_3588339_3586228.
- H+ + H2O + Tiglyl-CoA <=> 3-Hydroxy-2-methyl-butyryl-CoA in the cytosol. Enoyl-CoA-hydratase-1 (EC 4.2.1.17), encoded by NZ_CP016211_1_11580693_11578555 or NZ_CP016211_1_3588339_3586228.
- H2O + Methacrylyl-CoA <=> (S)-3-Hydroxyisobutyryl-CoA in the cytosol. (S)-3-Hydroxyisobutyryl-CoA hydro-lyase (EC 4.2.1.17), encoded by NZ_CP016211_1_11580693_11578555 or NZ_CP016211_1_3588339_3586228.
- (S)-3-Hydroxyhexadecanoyl-CoA <=> H2O + (2E)-Hexadecenoyl-CoA in the cytosol. (S)-3-Hydroxyhexadecanoyl-CoA hydro-lyase (EC 4.2.1.74), encoded by NZ_CP016211_1_11580693_11578555 or NZ_CP016211_1_3588339_3586228.
- (S)-3-Hydroxytetradecanoyl-CoA <=> H2O + (2E)-Tetradecenoyl-CoA in the cytosol. (S)-3-Hydroxytetradecanoyl-CoA hydro-lyase (EC 4.2.1.74), encoded by NZ_CP016211_1_11580693_11578555 or NZ_CP016211_1_3588339_3586228.
- (S)-Hydroxydecanoyl-CoA <=> H2O + (2E)-Decenoyl-CoA in the cytosol. (S)-Hydroxydecanoyl-CoA hydro-lyase (EC 4.2.1.74), encoded by NZ_CP016211_1_11580693_11578555 or NZ_CP016211_1_3588339_3586228.
- (S)-Hydroxyoctanoyl-CoA <=> H2O + (2E)-Octenoyl-CoA in the cytosol. (S)-Hydroxyoctanoyl-CoA hydro-lyase (EC 4.2.1.74), encoded by NZ_CP016211_1_11580693_11578555 or NZ_CP016211_1_3588339_3586228.
- (S)-Hydroxyhexanoyl-CoA <=> H2O + (2E)-Hexenoyl-CoA in the cytosol. (S)-Hydroxyhexanoyl-CoA hydro-lyase (EC 4.2.1.74), encoded by NZ_CP016211_1_11580693_11578555 or NZ_CP016211_1_3588339_3586228.
- CoA + 3alpha,7alpha-Dihydroxy-5beta-24-oxocholestanoyl-CoA => Propionyl-CoA + Chenodeoxyglycocholoyl-CoA in the cytosol. acetyl-CoA C-acyltransferase, putative / 3-ketoacyl-CoA thiolase, putative (EC 2.3.1.16), encoded by NZ_CP016211_1_11582027_11580759 or NZ_CP016211_1_11746263_11747450.
- H2O + cis-2-Methyl-5-isopropylhexa-2,5-dienoyl-CoA <=> 3-Hydroxy-2,6-dimethyl-5-methylene-heptanoyl-CoA in the cytosol. cis-2-Methyl-5-isopropylhexa-2,5-dienoyl-CoA hydro-lyase (EC 4.2.1.17), encoded by NZ_CP016211_1_11580693_11578555 or NZ_CP016211_1_3588339_3586228.
- H2O + trans-2-Methyl-5-isopropylhexa-2,5-dienoyl-CoA <=> 3-Hydroxy-2,6-dimethyl-5-methylene-heptanoyl-CoA in the cytosol. trans-2-Methyl-5-isopropylhexa-2,5-dienoyl-CoA hydro-lyase (EC 4.2.1.17), encoded by NZ_CP016211_1_11580693_11578555 or NZ_CP016211_1_3588339_3586228.
- H2O + 5-Carboxy-2-pentenoyl-CoA <=> H+ + (3S)-3-Hydroxyadipyl-CoA in the cytosol. (3S)-3-hydroxyacyl-CoA hydro-lyase (EC 4.2.1.17), encoded by NZ_CP016211_1_11580693_11578555 or NZ_CP016211_1_3588339_3586228.
- (S)-3-Hydroxyacyl-CoA <=> H2O + trans-2-Enoyl-CoA in the cytosol. (3S)-3-Hydroxyacyl-CoA hydro-lyase (EC 4.2.1.74), encoded by NZ_CP016211_1_11580693_11578555 or NZ_CP016211_1_3588339_3586228.
- (R)-3-Hydroxyacyl-CoA <=> H2O + cis-2,3-Dehydroacyl-CoA in the cytosol. (3R)-3-Hydroxyacyl-CoA hydro-lyase (EC 4.2.1.17), encoded by NZ_CP016211_1_11580693_11578555 or NZ_CP016211_1_3588339_3586228.
- 3-Hydroxy-OPC8-CoA <=> H2O + trans-2-Enoyl-OPC8-CoA in the cytosol. rxn07679 (EC 4.2.1.74), encoded by NZ_CP016211_1_11580693_11578555 or NZ_CP016211_1_3588339_3586228.
- 3-Hydroxy-OPC6-CoA <=> H2O + trans-2-Enoyl-OPC6-CoA in the cytosol. rxn07683 (EC 4.2.1.74), encoded by NZ_CP016211_1_11580693_11578555 or NZ_CP016211_1_3588339_3586228.
- 3-Hydroxy-OPC4-CoA <=> H2O + trans-2-Enoyl-OPC4-CoA in the cytosol. rxn07687 (EC 4.2.1.74), encoded by NZ_CP016211_1_11580693_11578555 or NZ_CP016211_1_3588339_3586228.
- H2O + (2E)-5-Methylhexa-2,4-dienoyl-CoA <=> 3-Hydroxy-5-methylhex-4-enoyl-CoA in the cytosol. 3-hydroxy-5-methylhex-4-enoyl-CoA hydro-lyase (EC 4.2.1.17), encoded by NZ_CP016211_1_11580693_11578555 or NZ_CP016211_1_3588339_3586228.
- (S)-3-Hydroxyoctadecanoyl-CoA <=> H2O + (2E)-Octadecenoyl-CoA in the cytosol. 3-hydroxyacyl-CoA dehydratase (3-hydroxyoctadecanoyl-CoA) (EC 4.2.1.17), encoded by NZ_CP016211_1_11580693_11578555 or NZ_CP016211_1_3588339_3586228.
- CoA + 3-Oxostearoyl-CoA => H+ + Acetyl-CoA + Palmitoyl-CoA in the cytosol. 3-ketoacyl-CoA thiolase (EC 2.3.1.16), encoded by NZ_CP016211_1_11582027_11580759 or NZ_CP016211_1_11746263_11747450.
- O2 + Palmitoyl-CoA => H2O2 + (2E)-Hexadecenoyl-CoA in the cytosol. acyl-CoA oxidase (hexadecanoyl-CoA), peroxisomal (EC 1.3.3.6), encoded by NZ_CP016211_1_8252097_8253245.
- H+ + O2 + strcoa => H2O2 + (2E)-Octadecenoyl-CoA in the cytosol. acyl-CoA oxidase (octadecanoyl-CoA), peroxisomal (EC 1.3.3.6), encoded by NZ_CP016211_1_8252097_8253245.
- O2 + Myristoyl-CoA => H2O2 + (2E)-Tetradecenoyl-CoA in the cytosol. acyl-CoA oxidase (EC 1.3.3.6), encoded by NZ_CP016211_1_8252097_8253245.
- O2 + Lauroyl-CoA => H2O2 + (2E)-Dodecenoyl-CoA in the cytosol. acyl-CoA oxidase (dodecanoyl-CoA), peroxisomal (EC 1.3.3.6), encoded by NZ_CP016211_1_8252097_8253245.
- O2 + Decanoyl-CoA => H2O2 + (2E)-Decenoyl-CoA in the cytosol. acyl-CoA oxidase (decanoyl-CoA), peroxisomal (EC 1.3.3.6), encoded by NZ_CP016211_1_8252097_8253245.
- H+ + H2O + Methacrylyl-CoA <=> 3-Hydroxyisobutyryl-CoA in the cytosol. Enoyl-CoA hydratase (EC 4.2.1.17), encoded by NZ_CP016211_1_11580693_11578555 or NZ_CP016211_1_3588339_3586228.